One subsystem of AGORA2 Burkholderia cepacia LO6, a genome-scale metabolic model of Burkholderia cepacia LO6, version 2.01: 14 reactions and 23 genes.

1. R-3-R-3-Hydroxybutanoyloxy-butanoate hydroxybutanoylhydrolase
   (R)-3-((R)-3-Hydroxybutanoyloxy)butanoate + H2O ⇌ 2 (R)-3-hydroxybutyrate + H+  (cytosol)
   Genes: Burkholderia_cepacia_LO6__.RAST.CDS.3745

2. (R)-3-Hydroxybutanoate:NAD+ oxidoreductase, EC 1.1.1.30
   (R)-3-hydroxybutyrate + NAD+ ⇌ Acetoacetate + H+ + NADH  (cytosol)
   Genes: Burkholderia_cepacia_LO6__.RAST.CDS.2195 or Burkholderia_cepacia_LO6__.RAST.CDS.5622 or Burkholderia_cepacia_LO6__.RAST.CDS.4595

3. acyl-CoA dehydrogenase (hexanoyl-CoA), EC 1.3.8.1
   H+ + trans-Hex-2-enoyl-CoA + NADH ⇌ Hexanoyl-CoA (n-C6:0CoA) + NAD+  (cytosol)
   Genes: Burkholderia_cepacia_LO6__.RAST.CDS.5508 or Burkholderia_cepacia_LO6__.RAST.CDS.6418 or Burkholderia_cepacia_LO6__.RAST.CDS.5261

4. R R butanediol dehydrogenase, EC 1.1.1.4
   R R 2 3 Butanediol + NAD+ ⇌ (R)-Acetoin + H+ + NADH  (cytosol)
   Genes: Burkholderia_cepacia_LO6__.RAST.CDS.5828

5. acetoin dehydrogenase complex, EC 2.3.1.190
   (R)-Acetoin + CoA + NAD+ ⇌ Acetaldehyde + Acetyl-CoA + H+ + NADH  (cytosol)
   Genes: unknown gene and Burkholderia_cepacia_LO6__.RAST.CDS.2610 and Burkholderia_cepacia_LO6__.RAST.CDS.2608 and Burkholderia_cepacia_LO6__.RAST.CDS.2609

6. Acetyl-CoA:butyrate-CoA transferase, EC 2.8.3.8
   Acetyl-CoA + Butyrate → Acetate + Butanoyl-CoA  (cytosol)

7. acyl-CoA dehydrogenase (butanoyl-CoA), EC 1.3.8.1
   crotonoyl-CoA(4-) + H+ + NADH ⇌ Butanoyl-CoA + NAD+  (cytosol)
   Genes: (Burkholderia_cepacia_LO6__.RAST.CDS.5261 or Burkholderia_cepacia_LO6__.RAST.CDS.6418 or Burkholderia_cepacia_LO6__.RAST.CDS.5508) or (Burkholderia_cepacia_LO6__.RAST.CDS.6217 or Burkholderia_cepacia_LO6__.RAST.CDS.6218)

8. acyl-CoA dehydrogenase (butanoyl-CoA)
   Butanoyl-CoA + FAD → crotonoyl-CoA(4-) + FADH2  (cytosol)

9. glutaryl-CoA dehydrogenase, EC 1.3.8.6
   FAD + glutaryl-CoA(5-) + H+ → crotonoyl-CoA(4-) + CO2 + FADH2  (cytosol)

10. Hydroxymethylglutaryl-CoA lyase, EC 4.1.3.4
   Hydroxymethylglutaryl-CoA → Acetoacetate + Acetyl-CoA  (cytosol)
   Genes: Burkholderia_cepacia_LO6__.RAST.CDS.2748 or Burkholderia_cepacia_LO6__.RAST.CDS.4967 or Burkholderia_cepacia_LO6__.RAST.CDS.1379

11. malate decarboxylating oxidoreductase (decarboxylating), EC 1.1.1.83
   D-Malate + NAD+ → CO2 + NADH + Pyruvate  (cytosol)
   Genes: (Burkholderia_cepacia_LO6__.RAST.CDS.4808 or Burkholderia_cepacia_LO6__.RAST.CDS.4591 or Burkholderia_cepacia_LO6__.RAST.CDS.5249) and (Burkholderia_cepacia_LO6__.RAST.CDS.5249 or Burkholderia_cepacia_LO6__.RAST.CDS.4591 or Burkholderia_cepacia_LO6__.RAST.CDS.4808)

12. acetoacetyl-CoA reductase reversible
   Acetoacetyl-CoA + H+ + NADPH → (S)-3-hydroxybutanoyl-CoA(4-) + NADP+  (cytosol)
   Genes: Burkholderia_cepacia_LO6__.RAST.CDS.6285 or Burkholderia_cepacia_LO6__.RAST.CDS.799

13. (S)-3-Hydroxybutanoyl-coa[c] 3-epimerase, EC 5.1.2.3
   (S)-3-hydroxybutanoyl-CoA(4-) ⇌ (R)-3-hydroxybutanoyl-CoA(4-)  (cytosol)
   Genes: Burkholderia_cepacia_LO6__.RAST.CDS.1470 or Burkholderia_cepacia_LO6__.RAST.CDS.2532

14. (S,S)-Butane-2,3-diol:NAD+ oxidoreductase, EC 1.1.1.76
   (S,S)-2,3-Butanediol + NAD+ ⇌ (S)-Acetoin + H+ + NADH  (cytosol)
   Genes: Burkholderia_cepacia_LO6__.RAST.CDS.5828

Genes: Burkholderia_cepacia_LO6__.RAST.CDS.3745, Burkholderia_cepacia_LO6__.RAST.CDS.1470, Burkholderia_cepacia_LO6__.RAST.CDS.2532, Burkholderia_cepacia_LO6__.RAST.CDS.5261, Burkholderia_cepacia_LO6__.RAST.CDS.6418, Burkholderia_cepacia_LO6__.RAST.CDS.5508, Burkholderia_cepacia_LO6__.RAST.CDS.6217, Burkholderia_cepacia_LO6__.RAST.CDS.6218, Burkholderia_cepacia_LO6__.RAST.CDS.2610, Burkholderia_cepacia_LO6__.RAST.CDS.2608, Burkholderia_cepacia_LO6__.RAST.CDS.2609, Burkholderia_cepacia_LO6__.RAST.CDS.2195, Burkholderia_cepacia_LO6__.RAST.CDS.5622, Burkholderia_cepacia_LO6__.RAST.CDS.4595, Burkholderia_cepacia_LO6__.RAST.CDS.5828, Burkholderia_cepacia_LO6__.RAST.CDS.2748, Burkholderia_cepacia_LO6__.RAST.CDS.4967, Burkholderia_cepacia_LO6__.RAST.CDS.1379, Burkholderia_cepacia_LO6__.RAST.CDS.4808, Burkholderia_cepacia_LO6__.RAST.CDS.4591, Burkholderia_cepacia_LO6__.RAST.CDS.5249, Burkholderia_cepacia_LO6__.RAST.CDS.6285, Burkholderia_cepacia_LO6__.RAST.CDS.799

Subsystem: Butanoate metabolism